# Macrophage migration inhibitory factor (MIF-like protein mif-2, mif-2, UniProt Q18785)

Organism: Caenorhabditis elegans
Copies in the complex: 2

## Reactions catalysed
4-Hydroxyphenylpyruvic acid => 2-Hydroxy-3-(4-hydroxyphenyl)propenoic acid